Measles - Ovis aries (sheep)
KEGG pathway oas05162
Organism: Ovis aries (sheep) (Eukaryotes > Animals > Mammals > Artiodactyla)
Projected from a reference pathway through KEGG orthologs, so not all of it need apply to this organism.
Class: Human Diseases > Infectious disease: viral

Measles virus (MV) is highly contagious virus that leads infant death worldwide. Humans are the unique natural reservoir for this virus. MV infection is characterized by virus-induced immune suppression that can lead to increased susceptibility to secondary bacterial and viral infections. The P, V and C proteins act as virulence factors to suppress innate immune response in host by inhibiting signaling for both type I IFN induction and JAK/STAT-mediated interferon-stimulated gene (ISG) induction. Moreover,  H protein expressed on viral particles and binding to SLAM or CD46,  as well as N protein liberated from infected cells and interacting with Fc-gamma R, causes an inhibition of IL-12 synthesis in dendritic cells. IL-12 is a key cytokine inducing cellular immune responses to protect host from the harm caused by pathogenic infections.

[Interactions and regulation (reference wiring, genes placed by orthology)]
- CD46 group (CD46, 101105935 [CD46], 105611355 [CD46], 105611356 [CD46]) binds MSN.
- RIGI activates MAVS.
- MAVS activates TRAF3 and CHUK/IKBKB/IKBKG.
- TRAF3 activates the complex of IKBKE + TBK1.
- The complex of IKBKE + TBK1 activates IRF3 by phosphorylation.
- IRF3 induces expression of IFN1 group (IFN1, 101102963 [IFNA], 101103872 [IFNA], 101105135 [IFNA], 101105632 [IFNA], 101111435 [IFNA], 105601948 [IFNA], 114112827 [IFNA], 114113084 [IFNA], 114113089 [IFNA], 114113090 [IFNA], 121818512 [IFNA]) and 101103376 [IFNB] group (101103376 [IFNB], 101103623 [IFNB], 101103702 [IFNB], 114112819 [IFNB], 114112830 [IFNB], 114112835 [IFNB], 114112840 [IFNB], 114112883 [IFNB], 114113004 [IFNB], 114113016 [IFNB], 114113206 [IFNB], 121818657 [IFNB]).
- CHUK/IKBKB/IKBKG activates NFKBIB/NFKBIA.
- IFIH1 activates MAVS.
- NFKB1/RELA induces expression of IFN1 group and 101103376 [IFNB] group.
- TLR2/TLR4 activates MYD88.
- MYD88 activates IRAK1/IRAK4.
- IRAK1/IRAK4 activates TRAF6.
- TRAF6 activates the complex of MAP3K7/114118284 [MAP3K7] + TAB2.
- The complex of MAP3K7/114118284 [MAP3K7] + TAB2 activates CHUK/IKBKB/IKBKG by phosphorylation.
- The complex of MAP3K7/114118284 [MAP3K7] + TAB2 indirectly activates MAPK8/MAPK10/MAPK9.
- MAPK8/MAPK10/MAPK9 activates JUN/FOS.
- JUN/FOS induces expression of IL1A/IL1B, IL6 and IL12A/IL12B.
- TLR7/TLR9 activates MYD88.
- IRAK1/IRAK4 activates IRF7.
- IRF7 induces expression of IFN1 group and 101103376 [IFNB] group.
- 101102963 [IFNA] group (IFN1, 101102963 [IFNA], 101103872 [IFNA], 101105135 [IFNA], 101105632 [IFNA], 101111435 [IFNA], 105601948 [IFNA], 114112827 [IFNA], 114113084 [IFNA], 114113089 [IFNA], 114113090 [IFNA], 121818512 [IFNA], 101103376 [IFNB], 101103623 [IFNB], 101103702 [IFNB], 114112819 [IFNB], 114112830 [IFNB], 114112835 [IFNB], 114112840 [IFNB], 114112883 [IFNB], 114113004 [IFNB], 114113016 [IFNB], 114113206 [IFNB], 121818657 [IFNB]) activates IFNAR1/IFNAR2.
- IFNAR1/IFNAR2 binds JAK1/TYK2.
- JAK1/TYK2 activates STAT1/STAT2 by phosphorylation.
- STAT1/STAT2 binds IRF9.
- IRF9 induces expression of 101109915 [OAS]/101112122 [OAS]/105602911 [OAS], ADAR, MX1/MX2 and EIF2AK2.
- RACK1 binds IFNAR1/IFNAR2 and STAT1/STAT2.
- TNFAIP3 inhibits TRAF6.
- NFKB1/RELA induces expression of IL1A/IL1B, IL6 and IL12A/IL12B.
- EIF2AK2 phosphorylates EIF2S1/101102204 [EIF2S1]/105603981 [EIF2S1].
- FASLG activates FAS.
- FAS activates FADD.
- FADD activates CASP8.
- CASP8 activates CASP3 and BID.
- BID activates BAX and BAK1.
- RCHY1 inhibits TP53 by ubiquitination.
- TP73 induces expression of BBC3.
- TRADD activates FADD.
- BAD inhibits BCL2 and BCL2L1/101106158 [BCL2L1]/105610887 [BCL2L1].
- BCL2 inhibits BAX and BAK1.
- 101104844 [CYC] group (101104844 [CYC], 101107359 [CYC], 101110611 [CYC], 101111101 [CYC], 101113375 [CYC], 101117527 [CYC], 101118037 [CYC], 101123328 [CYC], 105602596 [CYC], 105603035 [CYC], 106990092 [CYC], 106990363 [CYC], 114108777 [CYC], 114113248 [CYC], 114115222 [CYC], 114115598 [CYC], 114115604 [CYC], 114115652 [CYC], 114117847 [CYC]) activates CASP9.
- CASP9 activates CASP3.
- APAF1 activates CASP9.
- CDKN1B inhibits the complex of CCND1 group (CCND1, CCND2, CCND3, CCNE1, CCNE2) + CDK4/CDK6/CDK2.
- IL2 activates IL2RA/IL2RB/IL2RG.
- IL2RA/IL2RB/IL2RG binds JAK1/JAK3.
- JAK1/JAK3 activates STAT3/STAT5A/STAT5B by phosphorylation.
- CD28 indirectly activates PIK3R2 group (PIK3R2, PIK3R1, PIK3R3, PIK3CB, PIK3CA, PIK3CD).
- PIK3R2 group activates Phosphatidylinositol-3,4,5-trisphosphate.
- Phosphatidylinositol-3,4,5-trisphosphate activates AKT1/AKT3/AKT2.
- AKT1/AKT3/AKT2 inhibits GSK3B by phosphorylation.
- CBLB inhibits PIK3R2 group by ubiquitination.
- SLAMF1 inhibits and represses expression of IL12A/IL12B.
- FCGR2B inhibits and represses expression of IL12A/IL12B.

[Genes]
- PIK3CB (101109759): phosphatidylinositol 4,5-bisphosphate 3-kinase catalytic subunit beta isoform [K00922; EC 2.7.1.153]
- PIK3CA (101110015): phosphatidylinositol 4,5-bisphosphate 3-kinase catalytic subunit alpha isoform [K00922; EC 2.7.1.153]
- PIK3CD (101117348): phosphatidylinositol 4,5-bisphosphate 3-kinase catalytic subunit delta isoform isoform X3 [K00922; EC 2.7.1.153]
- APAF1 (100135699): apoptotic protease-activating factor 1 isoform X2 [K02084]
- CDK4 (100144756): cyclin-dependent kinase 4 [K02089; EC 2.7.11.22]
- CDK6 (100144761): cyclin-dependent kinase 6 isoform X1 [K02091; EC 2.7.11.22]
- BAD (780444): bcl2-associated agonist of cell death [K02158]
- BAX (443059): apoptosis regulator BAX isoform X1 [K02159]
- BCL2 (101119602): apoptosis regulator Bcl-2 isoform X1 [K02161]
- CASP3 (443031): caspase-3 isoform X1 [K02187; EC 3.4.22.56]
- CDK2 (100216433): cyclin-dependent kinase 2 [K02206; EC 2.7.11.22]
- FADD (101116783): FAS-associated death domain protein [K02373]
- NFKB1 (101108228): nuclear factor NF-kappa-B p105 subunit isoform X2 [K02580]
- NFKBIB (101113618): NF-kappa-B inhibitor beta [K02581]
- PIK3R2 (101111546): phosphatidylinositol 3-kinase regulatory subunit beta isoform X2 [K02649]
- PIK3R1 (101121455): phosphatidylinositol 3-kinase regulatory subunit alpha isoform X3 [K02649]
- PIK3R3 (101123247): phosphatidylinositol 3-kinase regulatory subunit gamma isoform X1 [K02649]
- GSK3B (100169938): glycogen synthase kinase-3 beta [K03083; EC 2.7.11.26]
- CSNK2A1 (101121957): casein kinase II subunit alpha isoform X2 [K03097; EC 2.7.11.1]
- CSNK2A2 (101122459): casein kinase II subunit alpha' isoform X2 [K03097; EC 2.7.11.1]
- CSNK2B (100216435): casein kinase II subunit beta [K03115]
- TRADD (101111042): tumor necrosis factor receptor type 1-associated DEATH domain protein [K03171]
- TRAF3 (100036758): TNF receptor-associated factor 3 isoform X1 [K03174]
- TRAF6 (101107132): TNF receptor-associated factor 6 isoform X2 [K03175; EC 2.3.2.27]
- 101102204: translation initiation factor 2 subunit 1 [K03237]
- EIF2S1 (101113414): eukaryotic translation initiation factor 2 subunit 1 [K03237]
- 105603981: translation initiation factor 2 subunit 1 [K03237]
- EIF3H (101115801): eukaryotic translation initiation factor 3 subunit H [K03247]
- HSPA1A (100913152): heat shock 70 kDa protein 1A/1B [K03283]
- 101102392: LOW QUALITY PROTEIN: heat shock cognate 71 kDa protein-like [K03283]
- HSPA6 (101107064): heat shock 70 kDa protein 6 [K03283]
- HSPA8 (101112844): heat shock cognate 71 kDa protein [K03283]
- HSPA1L (101117117): heat shock 70 kDa protein 1-like [K03283]
- 114110979: heat shock cognate 71 kDa protein-like [K03283]
- 121815981: heat shock 70 kDa protein 1B [K03283]
- 101105935: membrane cofactor protein-like [K04007]
- CD46 (101122294): membrane cofactor protein isoform X1 [K04007]
- 105611355: membrane cofactor protein-like [K04007]
- 105611356: membrane cofactor protein-like [K04007]
- FOS (443218): protein c-Fos [K04379]
- IL1A (443404): interleukin-1 alpha precursor [K04383]
- FASLG (100135696): tumor necrosis factor ligand superfamily member 6 [K04389]
- FAS (100144426): tumor necrosis factor receptor superfamily member 6 precursor [K04390]
- CASP8 (101107334): caspase-8 isoform X1 [K04398; EC 3.4.22.61]
- CASP9 (101110953): caspase-9 isoform X2 [K04399; EC 3.4.22.62]
- TAB2 (101122114): TGF-beta-activated kinase 1 and MAP3K7-binding protein 2 [K04404]
- MAP3K7 (101108056): mitogen-activated protein kinase kinase kinase 7 isoform X4 [K04427; EC 2.7.11.25]
- 114118284: mitogen-activated protein kinase kinase kinase 7-like [K04427; EC 2.7.11.25]
- MAPK8 (101116201): mitogen-activated protein kinase 8 isoform X1 [K04440; EC 2.7.11.24]
- MAPK10 (101120665): mitogen-activated protein kinase 10 isoform X2 [K04440; EC 2.7.11.24]
- MAPK9 (101120826): mitogen-activated protein kinase 9 isoform X1 [K04440; EC 2.7.11.24]
- JUN (443219): transcription factor Jun [K04448]
- TP53 (443421): cellular tumor antigen p53 [K04451]
- AKT1 (100294652): RAC-alpha serine/threonine-protein kinase [K04456; EC 2.7.11.1]
- AKT3 (101118462): RAC-gamma serine/threonine-protein kinase isoform X2 [K04456; EC 2.7.11.1]
- AKT2 (101119242): RAC-beta serine/threonine-protein kinase [K04456; EC 2.7.11.1]
- CHUK (101111143): inhibitor of nuclear factor kappa-B kinase subunit alpha isoform X1 [K04467; EC 2.7.11.10]
- CCND1 (100144763): G1/S-specific cyclin-D1 [K04503]
- IL1B (443539): interleukin-1 beta precursor [K04519]
- 101106158: bcl-2-like protein 1 [K04570]
- 105610887: LOW QUALITY PROTEIN: bcl-2-like protein 1 [K04570]
- BCL2L1 (443061): bcl-2-like protein 1 [K04570]
- STAT3 (100294659): signal transducer and activator of transcription 3 isoform X10 [K04692]
- IRF9 (101116656): interferon regulatory factor 9 isoform X3 [K04693]
- BID (101117837): BH3-interacting domain death agonist isoform X2 [K04726]
- MYD88 (678682): myeloid differentiation primary response protein MyD88 [K04729]
- IRAK1 (101121405): interleukin-1 receptor-associated kinase 1 isoform X2 [K04730; EC 2.7.11.1]
- IRAK4 (100216438): interleukin-1 receptor-associated kinase 4 [K04733; EC 2.7.11.1]
- NFKBIA (780520): NF-kappa-B inhibitor alpha [K04734]
- RELA (101102191): transcription factor p65 [K04735]
- IL2RA (443435): interleukin-2 receptor subunit alpha precursor [K05068]
- IL2RB (101107088): interleukin-2 receptor subunit beta isoform X2 [K05069]
- IL2RG (101103538): cytokine receptor common subunit gamma [K05070]
- IFNAR1 (443126): interferon alpha/beta receptor 1 precursor [K05130]
- IFNAR2 (443363): interferon alpha/beta receptor 2 precursor [K05131]
- TLR7 (554254): toll-like receptor 7 precursor [K05404]
- IL6 (443406): interleukin-6 precursor [K05405]
- IL12A (443064): interleukin-12 subunit alpha precursor [K05406]
- TBK1 (101110830): serine/threonine-protein kinase TBK1 [K05410; EC 2.7.11.10]
- IRF3 (780485): interferon regulatory factor 3 [K05411]
- 101102963: interferon alpha-H-like [K05414]
- 101103872: interferon alpha-2-like [K05414]
- 101105135: interferon alpha-H [K05414]
- 101105632: interferon alpha-H-like [K05414]
- 101111435: interferon alpha-H-like [K05414]
- 105601948: interferon alpha-H-like [K05414]
- 114112827: interferon alpha-3-like [K05414]
- 114113084: interferon alpha-14-like [K05414]
- 114113089: interferon alpha-2-like [K05414]
- 114113090: interferon alpha-H-like [K05414]
- 121818512: interferon alpha-2-like [K05414]
- IFN1 (492823): interferon alpha-1 [K05414]
- 101103376: interferon beta-2-like [K05415]
- 101103623: interferon beta-2 [K05415]
- 101103702: interferon beta-2-like [K05415]
- 114112819: interferon beta-2-like [K05415]
- 114112830: interferon beta-2-like [K05415]
- 114112835: interferon beta-2-like [K05415]
- 114112840: interferon beta-2-like [K05415]
- 114112883: interferon beta-2 [K05415]
- 114113004: interferon beta-2-like [K05415]
- 114113016: interferon beta-2-like [K05415]
- 114113206: interferon beta-2-like [K05415]
- 121818657: interferon beta-2-like [K05415]
- IL12B (443472): interleukin-12 subunit beta precursor [K05425]
- IL2 (443401): interleukin-2 precursor [K05429]
- MSN (101105804): moesin [K05763]
- CD3D (443397): T-cell surface glycoprotein CD3 delta chain precursor [K06450]
- CD3E (443437): T-cell surface glycoprotein CD3 epsilon chain precursor [K06451]
- 443398: T-cell surface glycoprotein CD3 gamma chain isoform X2 [K06452]
- CD28 (443480): T-cell-specific surface glycoprotein CD28 precursor [K06470]
- SLAMF1 (678672): signaling lymphocytic activation molecule precursor [K06536]
- 101102057: CD209 antigen-like protein E isoform X1 [K06563]
- CDKN1B (100127219): cyclin-dependent kinase inhibitor 1B [K06624]
- CCNE1 (101107124): G1/S-specific cyclin-E1 isoform X2 [K06626]
- CCNE2 (101109811): G1/S-specific cyclin-E2 isoform X1 [K06626]
- IKBKB (780484): inhibitor of nuclear factor kappa-B kinase subunit beta isoform X2 [K07209; EC 2.7.11.10]
- IKBKG (101107332): NF-kappa-B essential modulator isoform X3 [K07210]
- IKBKE (101116923): inhibitor of nuclear factor kappa-B kinase subunit epsilon isoform X1 [K07211; EC 2.7.11.10]
- RAB9A (100302073): Ras-related protein Rab-9A [K07899]
- RAB9B (101121494): Ras-related protein Rab-9B [K07900]
- 101104844: cytochrome c-like [K08738]
- 101107359: cytochrome c [K08738]
- 101110611: cytochrome c-like [K08738]
- 101111101: cytochrome c-like [K08738]
- 101113375: cytochrome c-like [K08738]
- 101117527: cytochrome c [K08738]
- 101118037: cytochrome c-like [K08738]
- 101123328: cytochrome c-like [K08738]
- 105602596: cytochrome c-like [K08738]
- 105603035: cytochrome c-like [K08738]
- 106990092: cytochrome c [K08738]
- 106990363: cytochrome c-like [K08738]
- 114108777: cytochrome c [K08738]
- 114113248: cytochrome c-like [K08738]
- 114115222: cytochrome c [K08738]
- 114115598: cytochrome c-like [K08738]
- 114115604: cytochrome c-like [K08738]
- 114115652: cytochrome c-like [K08738]
- 114117847: cytochrome c-like [K08738]
- IRF7 (101103683): interferon regulatory factor 7 isoform X1 [K09447]
- BBC3 (101123490): bcl-2-binding component 3 isoform X2 [K10132]
- RCHY1 (100302546): RING finger and CHY zinc finger domain-containing protein 1 [K10144; EC 2.3.2.27]
- TP73 (101118974): tumor protein p73 [K10148]
- CCND2 (100147799): G1/S-specific cyclin-D2 [K10151]
- CCND3 (100147798): G1/S-specific cyclin-D3 [K10152]
- TLR2 (554262): toll-like receptor 2 precursor [K10159]
- TLR4 (554263): toll-like receptor 4 precursor [K10160]
- TLR9 (494547): toll-like receptor 9 precursor [K10161]
- 101114438: T-cell receptor beta chain V region [K10785]
- JAK1 (101110716): tyrosine-protein kinase JAK1 [K11217; EC 2.7.10.2]
- JAK3 (101112816): tyrosine-protein kinase JAK3 isoform X2 [K11218; EC 2.7.10.2]
- TYK2 (101117248): non-receptor tyrosine-protein kinase TYK2 [K11219; EC 2.7.10.2]
- STAT1 (100307049): signal transducer and activator of transcription 1-alpha/beta [K11220]
- STAT2 (101108211): signal transducer and activator of transcription 2 isoform X1 [K11221]
- STAT5A (443419): signal transducer and activator of transcription 5A [K11223]
- STAT5B (101122961): signal transducer and activator of transcription 5B isoform X1 [K11224]
- TNFAIP3 (101113156): tumor necrosis factor alpha-induced protein 3 isoform X2 [K11859; EC 3.4.19.12]
- FCGR2B (100192432): low affinity immunoglobulin gamma Fc region receptor II-b precursor [K12560]
- RIGI (101107257): antiviral innate immune response receptor RIG-I [K12646; EC 5.6.2.6]
- IFIH1 (101106234): interferon-induced helicase C domain-containing protein 1 [K12647; EC 5.6.2.6]
- MAVS (101119838): mitochondrial antiviral-signaling protein isoform X1 [K12648]
- ADAR (101104366): double-stranded RNA-specific adenosine deaminase isoform X1 [K12968; EC 3.5.4.37]
- BAK1 (443062): bcl-2 homologous antagonist/killer [K14021]
- 101109915: 2'-5'-oligoadenylate synthase 2 isoform X1 [K14216; EC 2.7.7.84]
- 101112122: 2'-5'-oligoadenylate synthase 3-like isoform X2 [K14216; EC 2.7.7.84]
- 105602911: 2'-5'-oligoadenylate synthase 1 [K14216; EC 2.7.7.84]
- RACK1 (100137070): small ribosomal subunit protein RACK1 [K14753]
- MX1 (443146): interferon-induced GTP-binding protein Mx1 [K14754]
- MX2 (780441): interferon-induced GTP-binding protein Mx2 [K14754]
- EIF2AK2 (101121673): interferon-induced, double-stranded RNA-activated protein kinase isoform X1 [K16195; EC 2.7.11.1]
- CBLB (101114404): E3 ubiquitin-protein ligase CBL-B isoform X1 [K22517; EC 2.3.2.27]
